Organism: Fervidicoccus fontis Kam940. Proteins placed by automatic annotation (unreviewed entries).

Sub-pathway: adenosylcobalamin from cob(II)yrinate a,c-diamide
Step 7 of 7: adenosylcobinamide-GDP ribazoletransferase (EC 2.7.8.26). Genes: cobS (FFONT_0027, H9ZZ66)
  alpha-ribazole 5'-phosphate + adenosylcob(III)inamide-GDP = adenosylcob(III)alamin 5'-phosphate + GMP + H(+) [RHEA:23560]
  alpha-ribazole + adenosylcob(III)inamide-GDP = adenosylcob(III)alamin + GMP + H(+) [RHEA:16049]

Not placed at a step:
Other members. Genes: cobD (FFONT_0026, H9ZZ65)

Pathway: adenosylcobalamin biosynthesis (cofactor biosynthesis) in Fervidicoccus fontis Kam940.
